Organism: Metabacillus mangrovi. Proteins placed by automatic annotation (unreviewed entries).

Other members. Genes: GKZ89_06975 (A0A7X2S4A9)

Pathway: staphyloxanthin biosynthesis (carotenoid biosynthesis) in Metabacillus mangrovi.
